Lysine biosynthesis in Hydrogenobacter thermophilus TK-6

Genome GCF_000164905.1 (Aquificota); 6 of 12 orthologous groups present.

- MetL1, Aspartate kinase (COG0527; EC 2.7.2.4): HYDTH_RS02220 (WP_012963087.1, 411 aa)
- Asd, Aspartate-semialdehyde dehydrogenase (COG0136; EC 1.2.1.11): HYDTH_RS02955 (WP_012963233.1, 336 aa)
- DapA, 4-hydroxy-tetrahydrodipicolinate synthase (COG0329; EC 4.3.3.7): HYDTH_RS06205 (WP_012963865.1, 295 aa)
- DapB, 4-hydroxy-tetrahydrodipicolinate reductase (COG0289; EC 1.17.1.8): HYDTH_RS00720 (WP_012962791.1, 267 aa)
- DapF, Diaminopimelate epimerase (COG0253; EC 5.1.1.7): HYDTH_RS08915 (WP_012964400.1, 279 aa)
- LysA, Diaminopimelate decarboxylase (COG0019; EC 4.1.1.20): HYDTH_RS00415 (WP_012962731.1, 415 aa), HYDTH_RS05840 (WP_012963794.1, 390 aa)
Not found in this genome: DapD (COG2171), AbgB (COG1473), ARO8 (COG1167), LysX (COG0189), Lys2b (COG3320), Saccharopine reductase (COG1748)
